RNA processing > RNA homeostasis > Exosome complex
Spirodela polyrhiza, MapMan bin assignment (MapMan store resource 545)

Identifier: 16.4.2
Parent bin: RNA processing > RNA homeostasis
Child terms with annotated genes: RNA processing > RNA homeostasis > Exosome complex > EXO9 core complex (11); RNA processing > RNA homeostasis > Exosome complex > associated co-factor activities (16)

RNA processing > RNA homeostasis > Exosome complex > EXO9 core complex (11):
- spipo3g0057300
- spipo24g0020700
- spipo16g0053600
- spipo13g0011000
- spipo26g0000500
- spipo26g0000600
- spipo19g0028400
- spipo22g0001900
- spipo11g0061100
- spipo9g0042400
- spipo21g0022100

RNA processing > RNA homeostasis > Exosome complex > associated co-factor activities (16):
- spipo12g0041400
- spipo12g0063100
- spipo13g0015200
- spipo14g0033500
- spipo1g0054200
- spipo25g0008300
- spipo26g0022900
- spipo26g0024700
- spipo27g0013900
- spipo2g0005200
- spipo32g0007400
- spipo4g0076100
- spipo6g0076300
- spipo8g0009200
- spipo8g0058700
- spipo9g0051100
